# Coenzyme metabolism > chlorophyll metabolism > chlorophyll catabolism > chlorophyll b reductase complex > component NYC1

Organism: Brachypodium distachyon
Source: MapMan bin assignment (PLAZA 5.0)

Genes assigned to this bin (1):
- LOC100842430 (probable chlorophyll(ide) b reductase NYC1, chloroplastic)

Identifier: 7.13.2.4.1
Parent bin: Coenzyme metabolism > chlorophyll metabolism > chlorophyll catabolism > chlorophyll b reductase complex
